# Ribosome - Moraxella nonliquefaciens
KEGG pathway mnn03010
Organism: Moraxella nonliquefaciens (Prokaryotes > Bacteria > other Gammaproteobacteria > Moraxella)
Genes are placed on KEGG's reference pathway by orthology. The organism may not use every step.
Only part of this genome's gene assignments is listed here.
Class: Genetic Information Processing > Translation

[Genes]
- rrf (I6G26_01280): 5S ribosomal RNA [K01985]
- rplA (I6G26_09590): large subunit ribosomal protein L1 [K02863]
- rplJ (I6G26_09585): large subunit ribosomal protein L10 [K02864]
- rplK (I6G26_09595): large subunit ribosomal protein L11 [K02867]
- rplM (I6G26_08775): large subunit ribosomal protein L13 [K02871]
- rplN (I6G26_02140): large subunit ribosomal protein L14 [K02874]
- rplO (I6G26_02185): large subunit ribosomal protein L15 [K02876]
- rplP (I6G26_02125): large subunit ribosomal protein L16 [K02878]
- rplQ (I6G26_02220): large subunit ribosomal protein L17 [K02879]
- rplR (I6G26_02170): large subunit ribosomal protein L18 [K02881]
- rplS (I6G26_02730): large subunit ribosomal protein L19 [K02884]
- rplB (I6G26_02105): large subunit ribosomal protein L2 [K02886]
- rplT (I6G26_01785): large subunit ribosomal protein L20 [K02887]
- rplU (I6G26_06520): large subunit ribosomal protein L21 [K02888]
- rplV (I6G26_02115): large subunit ribosomal protein L22 [K02890]
- rplW (I6G26_02100): large subunit ribosomal protein L23 [K02892]
- rplX (I6G26_02145): large subunit ribosomal protein L24 [K02895]
- I6G26_03375: 50S ribosomal protein L25/general stress protein Ctc [K02897]
- rpmA (I6G26_06525): large subunit ribosomal protein L27 [K02899]
- rpmB (I6G26_08275): large subunit ribosomal protein L28 [K02902]
- rpmC (I6G26_02130): large subunit ribosomal protein L29 [K02904]
- rplC (I6G26_02090): large subunit ribosomal protein L3 [K02906]
- rpmD (I6G26_02180): large subunit ribosomal protein L30 [K02907]
- rpmF (I6G26_10485): large subunit ribosomal protein L32 [K02911]
- rpmG (I6G26_08270): large subunit ribosomal protein L33 [K02913]
- rpmH (I6G26_01470): large subunit ribosomal protein L34 [K02914]
- rpmI (I6G26_01790): large subunit ribosomal protein L35 [K02916]
- rpmJ (I6G26_01085): large subunit ribosomal protein L36 [K02919]
- rpmJ (I6G26_02195): large subunit ribosomal protein L36 [K02919]
- rplD (I6G26_02095): large subunit ribosomal protein L4 [K02926]
- rplE (I6G26_02150): large subunit ribosomal protein L5 [K02931]
- rplF (I6G26_02165): large subunit ribosomal protein L6 [K02933]
- rplL (I6G26_09580): large subunit ribosomal protein L7/L12 [K02935]
- rplI (I6G26_08835): large subunit ribosomal protein L9 [K02939]
- rpsA (I6G26_06310): small subunit ribosomal protein S1 [K02945]
- rpsJ (I6G26_02085): small subunit ribosomal protein S10 [K02946]
- rpsK (I6G26_02205): small subunit ribosomal protein S11 [K02948]
- rpsL (I6G26_02705): small subunit ribosomal protein S12 [K02950]
- rpsM (I6G26_02200): small subunit ribosomal protein S13 [K02952]
- rpsN (I6G26_02155): small subunit ribosomal protein S14 [K02954]
- rpsO (I6G26_01980): small subunit ribosomal protein S15 [K02956]
- rpsP (I6G26_02890): small subunit ribosomal protein S16 [K02959]
- rpsQ (I6G26_02135): small subunit ribosomal protein S17 [K02961]
- rpsR (I6G26_08840): small subunit ribosomal protein S18 [K02963]
- rpsS (I6G26_02110): small subunit ribosomal protein S19 [K02965]
- rpsB (I6G26_03730): small subunit ribosomal protein S2 [K02967]
- rpsT (I6G26_07675): small subunit ribosomal protein S20 [K02968]
- rpsU (I6G26_03410): small subunit ribosomal protein S21 [K02970]
- rpsC (I6G26_02120): small subunit ribosomal protein S3 [K02982]
- rpsD (I6G26_02210): small subunit ribosomal protein S4 [K02986]
- rpsE (I6G26_02175): small subunit ribosomal protein S5 [K02988]
- rpsF (I6G26_08845): small subunit ribosomal protein S6 [K02990]
- rpsG (I6G26_02710): small subunit ribosomal protein S7 [K02992]
- rpsH (I6G26_02160): small subunit ribosomal protein S8 [K02994]
- rpsI (I6G26_08780): small subunit ribosomal protein S9 [K02996]
